Organism: Pseudovibrio exalbescens. Proteins placed by automatic annotation (unreviewed entries).

Sub-pathway: 4-methyl-5-(2-phosphoethyl)-thiazole from 5-(2-hydroxyethyl)-4-methylthiazole
Step 1 of 1: hydroxyethylthiazole kinase (EC 2.7.1.50). Genes: thiM (A3843_08385, A0A1U7JI53), A3843_03095 (A0A1U7JLP3)
  5-(2-hydroxyethyl)-4-methylthiazole + ATP = 4-methyl-5-(2-phosphooxyethyl)-thiazole + ADP + H(+) [RHEA:24212]

Sub-pathway: thiamine phosphate from 4-amino-2-methyl-5-diphosphomethylpyrimidine and 4-methyl-5-(2-phosphoethyl)-thiazole
Step 1 of 1: thiamine phosphate synthase (EC 2.5.1.3). Genes: thiE (A3843_08390, A0A1U7JI79)
  4-methyl-5-(2-phosphooxyethyl)-thiazole + 4-amino-2-methyl-5-(diphosphooxymethyl)pyrimidine + H(+) = thiamine phosphate + diphosphate [RHEA:22328]
  2-[(2R,5Z)-2-carboxy-4-methylthiazol-5(2H)-ylidene]ethyl phosphate + 4-amino-2-methyl-5-(diphosphooxymethyl)pyrimidine + 2 H(+) = thiamine phosphate + CO2 + diphosphate [RHEA:47844]
  2-(2-carboxy-4-methylthiazol-5-yl)ethyl phosphate + 4-amino-2-methyl-5-(diphosphooxymethyl)pyrimidine + 2 H(+) = thiamine phosphate + CO2 + diphosphate [RHEA:47848]

Sub-pathway: thiamine diphosphate from thiamine phosphate
Step 1 of 1: thiamine-phosphate kinase (EC 2.7.4.16). Genes: thiL (A3843_13615, A0A1U7JG38)
  thiamine phosphate + ATP = thiamine diphosphate + ADP [RHEA:15913]

Not placed at a step:
Member: aminopyrimidine aminohydrolase (EC 3.5.99.2). Genes: A3843_14460 (A0A1U7JDX4), A3843_09935 (A0A1U7JGU5)
  4-amino-5-aminomethyl-2-methylpyrimidine + H2O = 4-amino-5-hydroxymethyl-2-methylpyrimidine + NH4(+) [RHEA:31799]
  thiamine + H2O = 5-(2-hydroxyethyl)-4-methylthiazole + 4-amino-5-hydroxymethyl-2-methylpyrimidine + H(+) [RHEA:17509]
Other members. Genes: A3843_03090 (A0A1U7JKW4)

Pathway: thiamine diphosphate biosynthesis (cofactor biosynthesis) in Pseudovibrio exalbescens.
